# RNA processing > RNA 3'-end processing > snRNA maturation > DSP snRNA processing complex

Organism: Amborella trichopoda
Source: MapMan bin assignment (PLAZA 5.0)

RNA processing > RNA 3'-end processing > snRNA maturation > DSP snRNA processing complex > component DSP1 (1):
- ATR0037G053

RNA processing > RNA 3'-end processing > snRNA maturation > DSP snRNA processing complex > component DSP2 (1):
ATR0693G336

RNA processing > RNA 3'-end processing > snRNA maturation > DSP snRNA processing complex > component DSP3/SIEL (1):
ATR0605G352

RNA processing > RNA 3'-end processing > snRNA maturation > DSP snRNA processing complex > component DSP4 (1):
- ATR1093G023

RNA processing > RNA 3'-end processing > snRNA maturation > DSP snRNA processing complex > nuclease component CPSF73-I (2):
- ATR0568G050
- ATR0568G179

Identifier: 16.3.2.1
Parent bin: RNA processing > RNA 3'-end processing > snRNA maturation
Child terms with annotated genes: RNA processing > RNA 3'-end processing > snRNA maturation > DSP snRNA processing complex > component DSP1 (1); RNA processing > RNA 3'-end processing > snRNA maturation > DSP snRNA processing complex > component DSP2 (1); RNA processing > RNA 3'-end processing > snRNA maturation > DSP snRNA processing complex > component DSP3/SIEL (1); RNA processing > RNA 3'-end processing > snRNA maturation > DSP snRNA processing complex > component DSP4 (1); RNA processing > RNA 3'-end processing > snRNA maturation > DSP snRNA processing complex > nuclease component CPSF73-I (2)
